Type III secretion system in Caldithrix abyssi DSM 13497 LF13

Genome GCF_001886815.1 (Other_Bacteria); 5 of 37 orthologous groups present.

- FlgN, Flagellar biosynthesis/type III secretory pathway chaperone FlgN (COG3418): Cabys_RS07000 (WP_006929563.1, 173 aa)
- MltE, Lytic murein transglycosylase or regulatory protein (may contain LysM/invasin domain), includes type III secretion system proteins IagB/IpgF/YsaH (COG0741): Cabys_RS12095 (WP_006930805.1, 619 aa), Cabys_RS15325 (WP_006927036.1, 743 aa)
- SctL, Flagellar biosynthesis/Type III secretion system stator protein FliH/YscL/OrgB/HrpE, SctL family (COG1317): Cabys_RS06845 (WP_169833698.1, 223 aa)
- SctN, Flagellar biosynthesis/Type III secretion system ATPase FliI/YscN/InvC/EscN, SctN family (COG1157): Cabys_RS06850 (WP_006929530.1, 437 aa)
- SctQ, Flagellar biosynthesis/Type III secretion system protein FliN/YscQ/SpaO/HrcQ, SctQ family (COG1886): Cabys_RS19620 (WP_006929541.1, 304 aa)
Not found in this genome: LcrH (COG6021), LcrQ (COG6030), SctA (COG6009), SctB (COG6010), SctD (COG6011), SctE (COG5613), SctF (COG6012), SctG (COG3126), SctI (COG6013), SctJ (COG4669), SctK (COG6014), SctO (COG6015), SctP (COG6016), SctR (COG4790), SctS (COG4794), SctT (COG4791), SctU (COG4792), SctV (COG4789), SctW (COG6017), SycN (COG6023), TyeA (COG6024), YlqH (COG2257), YopE (COG6025), YopH (COG5599), YopM (COG4886), YopP (COG6026), YopR (COG6028), YopT (COG6029), YscB (COG6020), YscE (COG6019), YscG (COG6018), YscX (COG6022)
